One subsystem of AGORA2 Bifidobacterium adolescentis ERR2230077, a genome-scale metabolic model of Bifidobacterium adolescentis ERR2230077, version 2.01: 168 reactions and 100 genes.

- ATP + H2O -> ADP + H+ + phosphate in the cytosol. Demand for ATP, Cytosolic, no gene assigned.
- -> DNA replication in the cytosol. DNA replication, encoded by ERR2230077.contigs.RAST.CDS.1775 and ERR2230077.contigs.RAST.CDS.918 and unknown gene and ERR2230077.contigs.RAST.CDS.1316 and ERR2230077.contigs.RAST.CDS.716 and ERR2230077.contigs.RAST.CDS.643 and ERR2230077.contigs.RAST.CDS.721 and ERR2230077.contigs.RAST.CDS.720 and ERR2230077.contigs.RAST.CDS.920 and ERR2230077.contigs.RAST.CDS.717 and ERR2230077.contigs.RAST.CDS.639 and ERR2230077.contigs.RAST.CDS.893 and ERR2230077.contigs.RAST.CDS.1684 and (ERR2230077.contigs.RAST.CDS.297 or ERR2230077.contigs.RAST.CDS.1219 or ERR2230077.contigs.RAST.CDS.1220) and ERR2230077.contigs.RAST.CDS.1502 and unknown genes and (ERR2230077.contigs.RAST.CDS.509 or ERR2230077.contigs.RAST.CDS.1394 or ERR2230077.contigs.RAST.CDS.673) and unknown genes and ERR2230077.contigs.RAST.CDS.1265.
- -> Protein biosynthesis in the cytosol. Protein biosynthesis, encoded by ERR2230077.contigs.RAST.CDS.1098 and ERR2230077.contigs.RAST.CDS.1091 and ERR2230077.contigs.RAST.CDS.575 and ERR2230077.contigs.RAST.CDS.1351 and unknown gene and ERR2230077.contigs.RAST.CDS.972 and ERR2230077.contigs.RAST.CDS.1595 and ERR2230077.contigs.RAST.CDS.319 and ERR2230077.contigs.RAST.CDS.1024 and ERR2230077.contigs.RAST.CDS.298 and ERR2230077.contigs.RAST.CDS.1103 and ERR2230077.contigs.RAST.CDS.1013 and ERR2230077.contigs.RAST.CDS.317 and ERR2230077.contigs.RAST.CDS.1050 and ERR2230077.contigs.RAST.CDS.1105 and ERR2230077.contigs.RAST.CDS.1099 and ERR2230077.contigs.RAST.CDS.1303 and ERR2230077.contigs.RAST.CDS.1049 and unknown gene and ERR2230077.contigs.RAST.CDS.1094 and ERR2230077.contigs.RAST.CDS.1753 and ERR2230077.contigs.RAST.CDS.1079 and ERR2230077.contigs.RAST.CDS.429 and ERR2230077.contigs.RAST.CDS.1559 and ERR2230077.contigs.RAST.CDS.127 and ERR2230077.contigs.RAST.CDS.1089 and ERR2230077.contigs.RAST.CDS.1687 and ERR2230077.contigs.RAST.CDS.1128 and ERR2230077.contigs.RAST.CDS.1080 and ERR2230077.contigs.RAST.CDS.1071 and ERR2230077.contigs.RAST.CDS.1093 and ERR2230077.contigs.RAST.CDS.574 and ERR2230077.contigs.RAST.CDS.735 and ERR2230077.contigs.RAST.CDS.1506 and ERR2230077.contigs.RAST.CDS.715 and ERR2230077.contigs.RAST.CDS.1087 and ERR2230077.contigs.RAST.CDS.299 and ERR2230077.contigs.RAST.CDS.1096 and ERR2230077.contigs.RAST.CDS.1082 and ERR2230077.contigs.RAST.CDS.1752 and ERR2230077.contigs.RAST.CDS.1318 and ERR2230077.contigs.RAST.CDS.1614 and ERR2230077.contigs.RAST.CDS.1084 and ERR2230077.contigs.RAST.CDS.1304 and ERR2230077.contigs.RAST.CDS.1060 and ERR2230077.contigs.RAST.CDS.1081 and ERR2230077.contigs.RAST.CDS.963 and ERR2230077.contigs.RAST.CDS.1006 and unknown genes and ERR2230077.contigs.RAST.CDS.935 and ERR2230077.contigs.RAST.CDS.1511 and ERR2230077.contigs.RAST.CDS.296 and ERR2230077.contigs.RAST.CDS.1097 and ERR2230077.contigs.RAST.CDS.1085 and ERR2230077.contigs.RAST.CDS.1072 and ERR2230077.contigs.RAST.CDS.353 and ERR2230077.contigs.RAST.CDS.1107 and ERR2230077.contigs.RAST.CDS.1092 and unknown gene and ERR2230077.contigs.RAST.CDS.1090 and ERR2230077.contigs.RAST.CDS.328 and ERR2230077.contigs.RAST.CDS.318 and ERR2230077.contigs.RAST.CDS.969 and ERR2230077.contigs.RAST.CDS.986 and ERR2230077.contigs.RAST.CDS.1088 and ERR2230077.contigs.RAST.CDS.1739 and ERR2230077.contigs.RAST.CDS.997 and ERR2230077.contigs.RAST.CDS.1135 and ERR2230077.contigs.RAST.CDS.1095 and ERR2230077.contigs.RAST.CDS.1005 and ERR2230077.contigs.RAST.CDS.1083 and ERR2230077.contigs.RAST.CDS.1352 and ERR2230077.contigs.RAST.CDS.1086 and ERR2230077.contigs.RAST.CDS.1200 and ERR2230077.contigs.RAST.CDS.1104 and unknown gene.
- -> RNA transcription in the cytosol. RNA transcription, encoded by ERR2230077.contigs.RAST.CDS.1112 and ERR2230077.contigs.RAST.CDS.714 and ERR2230077.contigs.RAST.CDS.703 and ERR2230077.contigs.RAST.CDS.234 and unknown genes and ERR2230077.contigs.RAST.CDS.235 and unknown gene and ERR2230077.contigs.RAST.CDS.638 and ERR2230077.contigs.RAST.CDS.966 and unknown gene and ERR2230077.contigs.RAST.CDS.985 and ERR2230077.contigs.RAST.CDS.1106.
Boundary reactions, cytosol, leaves the system: 2-(Hydroxymethyl)phenol; 4-Hydroxy-benzyl alcohol; 5-deoxyribose; 5-Methylthio-D-ribose; glycolaldehyde; Menaquinol 7; Menaquinol 8.
Boundary reactions, cytosol, both ways: 4,5-dihydroxy-2,3-pentanedione; Produced biomass; Peptidoglycan polymer (n-1 subunits).
Boundary reactions, extracellular space, both ways: (S)-propane-1,2-diol; meso-2,6-Diaminoheptanedioate; 4-Aminobutanoate; 4-Aminobenzoate; 5-Methyltetrahydrofolate; chenodeoxycholate; lithocholate; taurolithocholate; glycolithocholate; Glycodeoxycholic Acid; Acetate; Acetaldehyde; N-acetyl-D-glucosamine; Adenine; L-alanine; L-alanyl-L-aspartate; L-alanyl-L-glutamine; L-alanyl-L-glutamate; L-alanylglycine; L-alanyl-L-histidine; L-alanyl-L-leucine; L-alanyl-L-threonine; Amylopectin, 900 repeat units; amylose (n=300 repeat units, alpha-1,4-glc); L-arabinose; Larch arabinogalactan; Arabinoxylan; Arabinotriose; Arbutin; L-aspartate; Biotin; calcium(2+); Cadmium; cellobiose; L-cysteinylglycine; Cholate; Chloride; Carbon dioxide; Co2+; Cu2+; L-cysteine; deoxycholic acid; Dextrin; glycochenodeoxycholate; Dimethylamine; Ethanol; Fe2+; Fe3+; Folate; Formate; D-Fructose; L-fucose; Fumarate; D-Galactose; galactitol; D-Glucosamine; glycocholate; D-glucose; D-glucuronate; L-glutamine; L-glutamate; Glycine; Glycyl-L-asparagine; Glycyl-L-aspartate; Glycerol; Gly-Cys; Glycyl-L-glutamine; Glycyl-L-glutamate; Glycylleucine; Glycyl-L-methionine; Glycylphenylalanine; Glycylproline; Glycyl-L-tyrosine; Guanine; proton; Water; Hg2+; L-histidine; L-isoleucine; Chicory inulin; Isomaltose, Brachiose; potassium; Kestose (2 fru, 1 glc inulin-type fructo-oligosaccharide); Kestopentaose (4 fru, 1 glc inulin-type fructo-oligosaccharide); Kestotetraose (3 fru, 1 glc inulin-type fructo-oligosaccharide); L-lactate; Lactose; L-leucine; L-lysine; Maltose; Maltohexaose; maltotriose; D-Mannose; Melibiose; D-Methionine; L-methionine; L-methionyl-L-alanine; L-methionine-R-sulfoxide; L-Methionine Sulfoxide; magnesium; methylammonium; Mn2+; D-Mannitol; Menaquinone 7; Menaquinone 8; Sodium; Nicotinate; Ammonium; O2; octadecanoate (n-C18:0); Orotate; Lead; L-phenylalanine; Protoheme; hydrogenphosphate; (R)-Pantothenate; L-proline; pullulan (n=1200 repeat units, alpha-1,4 and alph-1,6 bounds); Pyridoxamine; Pyridoxal; Pyridoxine; Raffinose; D-ribose; Riboflavin; L-Rhamnose; Salicin; D-glucitol; L-serine; sulfate; Spermidine; Resistant starch; starch, structure 1 (1,6-{7[1,4-Glc], 4[1,4-Glc]}); starch, structure 2 (1,6-{2[1,4-Glc], [1,4-Glc]}); Stachyose; Succinate; Sucrose; Taurine; taurocholate; taurochenodeoxycholate; Taurodeoxycholic acid; 5,6,7,8-Tetrahydrofolate; Thiamin; L-threonine; Trehalose; L-tryptophan; thiosulfate(2-); L-tyrosine; Urea; L-valine; Xanthine.
Boundary reactions, extracellular space, both ways: aldehydo-D-xylose; Oat spelt xylan; Xylooligosaccharide, xylotetraose; Zinc.

Genes: ERR2230077.contigs.RAST.CDS.1775, ERR2230077.contigs.RAST.CDS.918, ERR2230077.contigs.RAST.CDS.1316, ERR2230077.contigs.RAST.CDS.716, ERR2230077.contigs.RAST.CDS.643, ERR2230077.contigs.RAST.CDS.721, ERR2230077.contigs.RAST.CDS.720, ERR2230077.contigs.RAST.CDS.920, ERR2230077.contigs.RAST.CDS.717, ERR2230077.contigs.RAST.CDS.639, ERR2230077.contigs.RAST.CDS.893, ERR2230077.contigs.RAST.CDS.1684, ERR2230077.contigs.RAST.CDS.297, ERR2230077.contigs.RAST.CDS.1219, ERR2230077.contigs.RAST.CDS.1220, ERR2230077.contigs.RAST.CDS.1502, ERR2230077.contigs.RAST.CDS.509, ERR2230077.contigs.RAST.CDS.1394, ERR2230077.contigs.RAST.CDS.673, ERR2230077.contigs.RAST.CDS.1265, ERR2230077.contigs.RAST.CDS.1098, ERR2230077.contigs.RAST.CDS.1091, ERR2230077.contigs.RAST.CDS.575, ERR2230077.contigs.RAST.CDS.1351, ERR2230077.contigs.RAST.CDS.972, ERR2230077.contigs.RAST.CDS.1595, ERR2230077.contigs.RAST.CDS.319, ERR2230077.contigs.RAST.CDS.1024, ERR2230077.contigs.RAST.CDS.298, ERR2230077.contigs.RAST.CDS.1103, ERR2230077.contigs.RAST.CDS.1013, ERR2230077.contigs.RAST.CDS.317, ERR2230077.contigs.RAST.CDS.1050, ERR2230077.contigs.RAST.CDS.1105, ERR2230077.contigs.RAST.CDS.1099, ERR2230077.contigs.RAST.CDS.1303, ERR2230077.contigs.RAST.CDS.1049, ERR2230077.contigs.RAST.CDS.1094, ERR2230077.contigs.RAST.CDS.1753, ERR2230077.contigs.RAST.CDS.1079, ERR2230077.contigs.RAST.CDS.429, ERR2230077.contigs.RAST.CDS.1559, ERR2230077.contigs.RAST.CDS.127, ERR2230077.contigs.RAST.CDS.1089, ERR2230077.contigs.RAST.CDS.1687, ERR2230077.contigs.RAST.CDS.1128, ERR2230077.contigs.RAST.CDS.1080, ERR2230077.contigs.RAST.CDS.1071, ERR2230077.contigs.RAST.CDS.1093, ERR2230077.contigs.RAST.CDS.574, ERR2230077.contigs.RAST.CDS.735, ERR2230077.contigs.RAST.CDS.1506, ERR2230077.contigs.RAST.CDS.715, ERR2230077.contigs.RAST.CDS.1087, ERR2230077.contigs.RAST.CDS.299, ERR2230077.contigs.RAST.CDS.1096, ERR2230077.contigs.RAST.CDS.1082, ERR2230077.contigs.RAST.CDS.1752, ERR2230077.contigs.RAST.CDS.1318, ERR2230077.contigs.RAST.CDS.1614, ERR2230077.contigs.RAST.CDS.1084, ERR2230077.contigs.RAST.CDS.1304, ERR2230077.contigs.RAST.CDS.1060, ERR2230077.contigs.RAST.CDS.1081, ERR2230077.contigs.RAST.CDS.963, ERR2230077.contigs.RAST.CDS.1006, ERR2230077.contigs.RAST.CDS.935, ERR2230077.contigs.RAST.CDS.1511, ERR2230077.contigs.RAST.CDS.296, ERR2230077.contigs.RAST.CDS.1097, ERR2230077.contigs.RAST.CDS.1085, ERR2230077.contigs.RAST.CDS.1072, ERR2230077.contigs.RAST.CDS.353, ERR2230077.contigs.RAST.CDS.1107, ERR2230077.contigs.RAST.CDS.1092, ERR2230077.contigs.RAST.CDS.1090, ERR2230077.contigs.RAST.CDS.328, ERR2230077.contigs.RAST.CDS.318, ERR2230077.contigs.RAST.CDS.969, ERR2230077.contigs.RAST.CDS.986, ERR2230077.contigs.RAST.CDS.1088, ERR2230077.contigs.RAST.CDS.1739, ERR2230077.contigs.RAST.CDS.997, ERR2230077.contigs.RAST.CDS.1135, ERR2230077.contigs.RAST.CDS.1095, ERR2230077.contigs.RAST.CDS.1005, ERR2230077.contigs.RAST.CDS.1083, ERR2230077.contigs.RAST.CDS.1352, ERR2230077.contigs.RAST.CDS.1086, ERR2230077.contigs.RAST.CDS.1200, ERR2230077.contigs.RAST.CDS.1104, ERR2230077.contigs.RAST.CDS.1112, ERR2230077.contigs.RAST.CDS.714, ERR2230077.contigs.RAST.CDS.703, ERR2230077.contigs.RAST.CDS.234, ERR2230077.contigs.RAST.CDS.235, ERR2230077.contigs.RAST.CDS.638, ERR2230077.contigs.RAST.CDS.966, ERR2230077.contigs.RAST.CDS.985, ERR2230077.contigs.RAST.CDS.1106

Subsystem: Exchange/demand reaction